A KEGG organism pathway
Organism: Enterobacter intestinihominis (Prokaryotes > Bacteria > Enterobacteria > Enterobacter)
The steps and any description are KEGG's general ones. This genome's genes are matched to them by orthology.
Only part of this genome's gene assignments is listed here.

Reactions:
L-Alanine <=> D-Alanine (R00401, EC 5.1.1.1). Catalysed by alanine racemase: alr (ACN6BD_01535).
D-Glutamine => D-Glutamate. D-Glutamine + H2O <=> D-Glutamate + Ammonia (R01579, EC 3.5.1.2). Catalysed by glutaminase: glsB (ACN6BD_10940).
L-Glutamate <=> D-Glutamate (R00260, EC 5.1.1.3). Catalysed by glutamate racemase: murI (ACN6BD_21910).
D-Serine <=> Pyruvate. D-Serine <=> Pyruvate + Ammonia (R00221, EC 4.3.1.18). Catalysed by D-serine dehydratase: dsdA (ACN6BD_00125).
D-Cysteine => Pyruvate. D-Cysteine + H2O <=> Hydrogen sulfide + Ammonia + Pyruvate (R01874, EC 4.4.1.15). Catalysed by D-cysteine desulfhydrase: dcyD (ACN6BD_13610).
LL-2,6-Diaminoheptanedioate <=> meso-2,6-Diaminoheptanedioate (R02735, EC 5.1.1.7). Catalysed by diaminopimelate epimerase: dapF (ACN6BD_00895).

Name of this pathway: D-Amino acid metabolism - Enterobacter intestinihominis
KEGG pathway eit00470
Class: Metabolism > Metabolism of other amino acids
